UMP biosynthesis via salvage pathway in Pseudodesulfovibrio hydrargyri

Class: Pyrimidine metabolism. Proteins placed by automatic annotation (unreviewed entries).

Sub-pathway: UMP from uracil
Step 1 of 1: uracil phosphoribosyltransferase (EC 2.4.2.9). Genes: upp (BerOc1_03094, A0A1J5MX48)
  UMP + diphosphate = 5-phospho-alpha-D-ribose 1-diphosphate + uracil [RHEA:13017]
